Organism: Triticum aestivum
Source: MapMan bin assignment (PLAZA 5.0)

Genes assigned to this bin (12):
LOC123040824, LOC123043904, LOC123045580, LOC123051766, LOC123051769, LOC123053419, LOC123149591, LOC123156046, LOC123165426, LOC123187677, LOC123187678, LOC123189323

MapMan bin: Lipid metabolism > fatty acid biosynthesis > plastidial fatty acid synthase (ptFAS) system > ketoacyl-ACP synthase (ptKAS) activities > ketoacyl-ACP synthase I
Identifier: 5.1.4.2.1
Parent bin: Lipid metabolism > fatty acid biosynthesis > plastidial fatty acid synthase (ptFAS) system > ketoacyl-ACP synthase (ptKAS) activities
